(R)-mevalonate biosynthesis in Halorubrum tebenquichense DSM 14210

Class: Metabolic intermediate biosynthesis. Proteins placed by automatic annotation (unreviewed entries).

Sub-pathway: (R)-mevalonate from acetyl-CoA
Step 3 of 3: hydroxymethylglutaryl-CoA reductase (NADPH) (EC 1.1.1.34). Genes: C472_02342 (M0DXK5)
  (R)-mevalonate + 2 NADP(+) + CoA = (3S)-3-hydroxy-3-methylglutaryl-CoA + 2 NADPH + 2 H(+) [RHEA:15989]
